Organism: Acetobacter okinawensis. Proteins placed by automatic annotation (unreviewed entries).

Member: trehalose-phosphatase (EC 3.1.3.12). Genes: HK26_04630 (A0A252BYC6)
  alpha,alpha-trehalose 6-phosphate + H2O = alpha,alpha-trehalose + phosphate [RHEA:23420]

Pathway: trehalose biosynthesis (glycan biosynthesis) in Acetobacter okinawensis.
